Molybdopterin biosynthesis in Desulfatibacillum aliphaticivorans

Class: Cofactor biosynthesis. Proteins placed by automatic annotation (unreviewed entries).

Member: molybdopterin synthase (EC 2.8.1.12). Genes: Dalk_1776 (B8FFR8)
  2 [molybdopterin-synthase sulfur-carrier protein]-C-terminal-Gly-aminoethanethioate + cyclic pyranopterin phosphate + H2O = molybdopterin + 2 [molybdopterin-synthase sulfur-carrier protein]-C-terminal Gly-Gly + 2 H(+) [RHEA:26333]
Member: molybdopterin molybdotransferase (EC 2.10.1.1). Genes: Dalk_4695 (B8FCU2), Dalk_4696 (B8FCU3)
  adenylyl-molybdopterin + molybdate = Mo-molybdopterin + AMP + H(+) [RHEA:35047]
Member: GTP 3',8-cyclase (EC 4.1.99.22). Genes: moaA (Dalk_2755, B8FKS5)
  GTP + AH2 + S-adenosyl-L-methionine = (8S)-3',8-cyclo-7,8-dihydroguanosine 5'-triphosphate + 5'-deoxyadenosine + L-methionine + A + H(+) [RHEA:49576]
Other members. Genes: Dalk_1556 (B8FAF8), Dalk_0157 (B8FMK0)
